L-threonine degradation via oxydo-reductase pathway in Nitrospira lenta

Class: Amino-acid degradation. Proteins placed by automatic annotation (unreviewed entries).

Sub-pathway: glycine from L-threonine
Step 2 of 2: glycine C-acetyltransferase (EC 2.3.1.29). Genes: kbl (NITLEN_20438, A0A330L4P5)
  glycine + acetyl-CoA = (2S)-2-amino-3-oxobutanoate + CoA [RHEA:20736]
